Glycerolipid metabolism in Labeo rohita

Class: Lipid metabolism. Proteins placed by automatic annotation (unreviewed entries).

Member: diacylglycerol kinase (ATP) (EC 2.7.1.107). Genes: ROHU_029971 (A0A498LXG3), ROHU_017191 (A0A498MC71), ROHU_024105 (A0A498MSW3)
  a 1,2-diacyl-sn-glycerol + ATP = a 1,2-diacyl-sn-glycero-3-phosphate + ADP + H(+) [RHEA:10272]
  1,2-di-(9Z-octadecenoyl)-sn-glycerol + ATP = 1,2-di-(9Z-octadecenoyl)-sn-glycero-3-phosphate + ADP + H(+) [RHEA:40327]
Member: diacylglycerol kinase (ATP) (EC 2.7.1.107). Genes: ROHU_022533 (A0A498N004)
  a 1,2-diacyl-sn-glycerol + ATP = a 1,2-diacyl-sn-glycero-3-phosphate + ADP + H(+) [RHEA:10272]
  1,2-di-(9Z-octadecenoyl)-sn-glycerol + ATP = 1,2-di-(9Z-octadecenoyl)-sn-glycero-3-phosphate + ADP + H(+) [RHEA:40327]
  1-octadecanoyl-2-(5Z,8Z,11Z,14Z-eicosatetraenoyl)-sn-glycerol + ATP = 1-octadecanoyl-2-(5Z,8Z,11Z,14Z-eicosatetraenoyl)-sn-glycero-3-phosphate + ADP + H(+) [RHEA:40323]
Member: diacylglycerol kinase (ATP) (EC 2.7.1.107). Genes: ROHU_015879 (A0A498NM25)
  a 1,2-diacyl-sn-glycerol + ATP = a 1,2-diacyl-sn-glycero-3-phosphate + ADP + H(+) [RHEA:10272]
  1,2-di-(9Z-octadecenoyl)-sn-glycerol + ATP = 1,2-di-(9Z-octadecenoyl)-sn-glycero-3-phosphate + ADP + H(+) [RHEA:40327]
  1-octadecanoyl-2-(5Z,8Z,11Z,14Z-eicosatetraenoyl)-sn-glycerol + ATP = 1-octadecanoyl-2-(5Z,8Z,11Z,14Z-eicosatetraenoyl)-sn-glycero-3-phosphate + ADP + H(+) [RHEA:40323]
  1,2-didecanoyl-sn-glycerol + ATP = 1,2-didecanoyl-sn-glycero-3-phosphate + ADP + H(+) [RHEA:43428]
Member: diacylglycerol kinase (ATP) (EC 2.7.1.107); alkylglycerol kinase (EC 2.7.1.93). Genes: ROHU_007922 (A0A498MAV5)
  a 1,2-diacyl-sn-glycerol + ATP = a 1,2-diacyl-sn-glycero-3-phosphate + ADP + H(+) [RHEA:10272]
  1,2-di-(9Z-octadecenoyl)-sn-glycerol + ATP = 1,2-di-(9Z-octadecenoyl)-sn-glycero-3-phosphate + ADP + H(+) [RHEA:40327]
  1-octadecanoyl-2-(5Z,8Z,11Z,14Z-eicosatetraenoyl)-sn-glycerol + ATP = 1-octadecanoyl-2-(5Z,8Z,11Z,14Z-eicosatetraenoyl)-sn-glycero-3-phosphate + ADP + H(+) [RHEA:40323]
  1,2-didecanoyl-sn-glycerol + ATP = 1,2-didecanoyl-sn-glycero-3-phosphate + ADP + H(+) [RHEA:43428]
  1-O-hexadecyl-2-acetyl-sn-glycerol + ATP = 1-O-hexadecyl-2-acetyl-sn-glycero-3-phosphate + ADP + H(+) [RHEA:41676]
  1-O-hexadecyl-sn-glycerol + ATP = 1-O-hexadecyl-sn-glycero-3-phosphate + ADP + H(+) [RHEA:41672]
  a 1-O-alkyl-sn-glycerol + ATP = a 1-O-alkyl-sn-glycero-3-phosphate + ADP + H(+) [RHEA:16937]
  1-O-alkyl-2-acyl-sn-glycerol + ATP = 1-O-alkyl-2-acyl-sn-glycero-3-phosphate + ADP + H(+) [RHEA:44072]
  1-O-hexadecyl-2-(9Z-octadecenoyl)-sn-glycerol + ATP = 1-O-hexadecyl-2-(9Z-octadecenoyl)-sn-glycero-3-phosphate + ADP + H(+) [RHEA:40407]
  1-O-hexadecyl-2-(5Z,8Z,11Z,14Z-eicosatetraenoyl)-sn-glycerol + ATP = 1-O-hexadecyl-2-(5Z,8Z,11Z,14Z-eicosatetraenoyl)-sn-glycero-3-phosphate + ADP + H(+) [RHEA:40403]
  1-hexadecanoyl-2-(9Z-octadecenoyl)-sn-glycerol + ATP = 1-hexadecanoyl-2-(9Z-octadecenoyl)-sn-glycero-3-phosphate + ADP + H(+) [RHEA:43416]
  2-(9Z-octadecenoyl)-glycerol + ATP = 2-(9Z-octadecenoyl)-sn-glycero-3-phosphate + ADP + H(+) [RHEA:63328]
  1,2-dihexadecanoyl-sn-glycerol + ATP = 1,2-dihexadecanoyl-sn-glycero-3-phosphate + ADP + H(+) [RHEA:63324]
Member: diacylglycerol kinase (ATP) (EC 2.7.1.107); ceramide kinase (EC 2.7.1.138); acylglycerol kinase (EC 2.7.1.94). Genes: ROHU_026374 (A0A498MDE3)
  a 1,2-diacyl-sn-glycerol + ATP = a 1,2-diacyl-sn-glycero-3-phosphate + ADP + H(+) [RHEA:10272]
  1,2-di-(9Z-octadecenoyl)-sn-glycerol + ATP = 1,2-di-(9Z-octadecenoyl)-sn-glycero-3-phosphate + ADP + H(+) [RHEA:40327]
  1-(9Z-octadecenoyl)-sn-glycerol + ATP = 1-(9Z-octadecenoyl)-sn-glycero-3-phosphate + ADP + H(+) [RHEA:41079]
  1-hexadecanoyl-sn-glycerol + ATP = 1-hexadecanoyl-sn-glycero-3-phosphate + ADP + H(+) [RHEA:43308]
  N-(hexanoyl)sphing-4-enine + ATP = N-hexanoylsphing-4-enine 1-phosphate + ADP + H(+) [RHEA:43312]
  2-(5Z,8Z,11Z,14Z-eicosatetraenoyl)-glycerol + ATP = 2-(5Z,8Z,11Z,14Z-eicosatetraenoyl)-sn-glycero-3-phosphate + ADP + H(+) [RHEA:43316]
  an N-acylsphing-4-enine + ATP = an N-acylsphing-4-enine 1-phosphate + ADP + H(+) [RHEA:17929]
  a 2-acylglycerol + ATP = a 2-acyl-sn-glycerol 3-phosphate + ADP + H(+) [RHEA:39847]
  a 1-acyl-sn-glycerol + ATP = a 1-acyl-sn-glycero-3-phosphate + ADP + H(+) [RHEA:33747]
  1-(5Z,8Z,11Z,14Z-eicosatetraenoyl)-sn-glycerol + ATP = 1-(5Z,8Z,11Z,14Z-eicosatetraenoyl)-sn-glycero-3-phosphate + ADP + H(+) [RHEA:43328]
  a monoacylglycerol + ATP = a monoacyl-sn-glycero-3-phosphate + ADP + H(+) [RHEA:19293]
Member: diacylglycerol O-acyltransferase (EC 2.3.1.20); retinol O-fatty-acyltransferase (EC 2.3.1.76). Genes: ROHU_016817 (A0A498NIG9)
  an acyl-CoA + a 1,2-diacyl-sn-glycerol = a triacyl-sn-glycerol + CoA [RHEA:10868]
  2-(9Z-octadecenoyl)-glycerol + (9Z)-octadecenoyl-CoA = 1,2-di-(9Z-octadecenoyl)-sn-glycerol + CoA [RHEA:37911]
  1-(9Z-octadecenoyl)-glycerol + (9Z)-octadecenoyl-CoA = 1,2-di-(9Z-octadecenoyl)-glycerol + CoA [RHEA:37915]
  all-trans-retinol + hexadecanoyl-CoA = all-trans-retinyl hexadecanoate + CoA [RHEA:38175]
  1,2-di-(9Z-octadecenoyl)-sn-glycerol + hexadecanoyl-CoA = 1,2-di-(9Z)-octadecenoyl-3-hexadecanoyl-sn-glycerol + CoA [RHEA:38163]
  hexadecane-1,2-diol + 2 hexadecanoyl-CoA = 1,2-O,O-dihexadecanoyl-1,2-hexadecanediol + 2 CoA [RHEA:38211]
  hexadecan-1-ol + hexadecanoyl-CoA = hexadecyl hexadecanoate + CoA [RHEA:38167]
  1,3-di-(9Z-octadecenoyl)-glycerol + (9Z)-octadecenoyl-CoA = 1,2,3-tri-(9Z-octadecenoyl)-glycerol + CoA [RHEA:38435]
  1-O-(9Z-octadecyl)-3-(9Z-octadecenoyl)-glycerol + (9Z)-octadecenoyl-CoA = 1-O-(9Z-octadecenyl)-2,3-di-(9Z-octadecenoyl)glycerol + CoA [RHEA:55344]
  1,2-di-(9Z-octadecenoyl)-glycerol + (9Z)-octadecenoate + H(+) = 1,2,3-tri-(9Z-octadecenoyl)-glycerol + H2O [RHEA:38379]
  1,2-di-(9Z-octadecenoyl)-sn-glycerol + (9Z)-octadecenoyl-CoA = 1,2,3-tri-(9Z-octadecenoyl)-glycerol + CoA [RHEA:38219]
  hexadecane-1,2-diol + hexadecanoyl-CoA = 2-hydroxyhexadecyl hexadecanoate + CoA [RHEA:38171]
  2,3-di-(9Z)-octadecenoyl-sn-glycerol + (9Z)-octadecenoyl-CoA = 1,2,3-tri-(9Z-octadecenoyl)-glycerol + CoA [RHEA:38439]
  2-(9Z-octadecenoyl)-glycerol + hexadecanoyl-CoA = 1-hexadecanoyl-2-(9Z-octadecenoyl)-sn-glycerol + CoA [RHEA:38071]
  1-octadecanoyl-2-(5Z,8Z,11Z,14Z-eicosatetraenoyl)-sn-glycerol + (9Z)-octadecenoyl-CoA = 1-octadecanoyl-2-(5Z,8Z,11Z,14Z)-eicosatetraenoyl-3-(9Z)-octadecenoyl-sn-glycerol + CoA [RHEA:38307]
  all-trans-retinol + an acyl-CoA = an all-trans-retinyl ester + CoA [RHEA:11488]
  13-cis-retinol + hexadecanoyl-CoA = 13-cis-retinyl hexadecanoate + CoA [RHEA:55296]
  1-O-(9Z-octadecenyl)-glycerol + (9Z)-octadecenoyl-CoA = 1-O-(9Z-octadecyl)-3-(9Z-octadecenoyl)-glycerol + CoA [RHEA:55340]
Member: diacylglycerol kinase (ATP) (EC 2.7.1.107). Genes: ROHU_018848 (A0A498N406), ROHU_002643 (A0A498NYD5)
  1,2-di-(9Z-octadecenoyl)-sn-glycerol + ATP = 1,2-di-(9Z-octadecenoyl)-sn-glycero-3-phosphate + ADP + H(+) [RHEA:40327]
  a 1,2-diacyl-sn-glycerol + ATP = a 1,2-diacyl-sn-glycero-3-phosphate + ADP + H(+) [RHEA:10272]
Member: diacylglycerol kinase (ATP) (EC 2.7.1.107). Genes: ROHU_036709 (A0A498MXH2)
  1,2-di-(9Z-octadecenoyl)-sn-glycerol + ATP = 1,2-di-(9Z-octadecenoyl)-sn-glycero-3-phosphate + ADP + H(+) [RHEA:40327]
  a 1,2-diacyl-sn-glycerol + ATP = a 1,2-diacyl-sn-glycero-3-phosphate + ADP + H(+) [RHEA:10272]
  1-octadecanoyl-2-(5Z,8Z,11Z,14Z-eicosatetraenoyl)-sn-glycerol + ATP = 1-octadecanoyl-2-(5Z,8Z,11Z,14Z-eicosatetraenoyl)-sn-glycero-3-phosphate + ADP + H(+) [RHEA:40323]
Member: diacylglycerol kinase (ATP) (EC 2.7.1.107); alkylglycerol kinase (EC 2.7.1.93). Genes: ROHU_026988 (A0A498M8L1)
  1,2-di-(9Z-octadecenoyl)-sn-glycerol + ATP = 1,2-di-(9Z-octadecenoyl)-sn-glycero-3-phosphate + ADP + H(+) [RHEA:40327]
  a 1,2-diacyl-sn-glycerol + ATP = a 1,2-diacyl-sn-glycero-3-phosphate + ADP + H(+) [RHEA:10272]
  1-octadecanoyl-2-(5Z,8Z,11Z,14Z-eicosatetraenoyl)-sn-glycerol + ATP = 1-octadecanoyl-2-(5Z,8Z,11Z,14Z-eicosatetraenoyl)-sn-glycero-3-phosphate + ADP + H(+) [RHEA:40323]
  1,2-didecanoyl-sn-glycerol + ATP = 1,2-didecanoyl-sn-glycero-3-phosphate + ADP + H(+) [RHEA:43428]
  1-O-alkyl-2-acyl-sn-glycerol + ATP = 1-O-alkyl-2-acyl-sn-glycero-3-phosphate + ADP + H(+) [RHEA:44072]
  1-O-hexadecyl-2-acetyl-sn-glycerol + ATP = 1-O-hexadecyl-2-acetyl-sn-glycero-3-phosphate + ADP + H(+) [RHEA:41676]
  a 1-O-alkyl-sn-glycerol + ATP = a 1-O-alkyl-sn-glycero-3-phosphate + ADP + H(+) [RHEA:16937]
  1-O-hexadecyl-sn-glycerol + ATP = 1-O-hexadecyl-sn-glycero-3-phosphate + ADP + H(+) [RHEA:41672]
  1-O-hexadecyl-2-(5Z,8Z,11Z,14Z-eicosatetraenoyl)-sn-glycerol + ATP = 1-O-hexadecyl-2-(5Z,8Z,11Z,14Z-eicosatetraenoyl)-sn-glycero-3-phosphate + ADP + H(+) [RHEA:40403]
  1-hexadecanoyl-2-(9Z-octadecenoyl)-sn-glycerol + ATP = 1-hexadecanoyl-2-(9Z-octadecenoyl)-sn-glycero-3-phosphate + ADP + H(+) [RHEA:43416]
  1-O-hexadecyl-2-(9Z-octadecenoyl)-sn-glycerol + ATP = 1-O-hexadecyl-2-(9Z-octadecenoyl)-sn-glycero-3-phosphate + ADP + H(+) [RHEA:40407]
  1-hexadecanoyl-2-(5Z,8Z,11Z,14Z-eicosatetraenoyl)-sn-glycerol + ATP = 1-hexadecanoyl-2-(5Z,8Z,11Z,14Z-eicosatetraenoyl)-sn-glycero-3-phosphate + ADP + H(+) [RHEA:40335]
  1,2-di-(5Z,8Z,11Z,14Z)-eicosatetraenoyl-sn-glycerol + ATP = 1,2-di-(5Z,8Z,11Z,14Z)-eicosatetraenoyl-sn-glycero-3-phosphate + ADP + H(+) [RHEA:40351]
  1-eicosanoyl-2-(5Z,8Z,11Z,14Z)-eicosatetraenoyl-sn-glycerol + ATP = 1-eicosanoyl-2-(5Z,8Z,11Z,14Z)-eicosatetraenoyl-sn-glycero-3-phosphate + ADP + H(+) [RHEA:40331]
  1-(9Z-octadecenoyl)-2-hexadecanoyl-sn-glycerol + ATP = 1-(9Z)-octadecenoyl-2-hexadecanoyl-sn-glycero-3-phosphate + ADP + H(+) [RHEA:43420]
  1-octadecanoyl-2-(4Z,7Z,10Z,13Z,16Z,19Z-docosahexaenoyl)-sn-glycerol + ATP = 1-octadecanoyl-2-(4Z,7Z,10Z,13Z,16Z,19Z-docosahexaenoyl)-sn-glycero-3-phosphate + ADP + H(+) [RHEA:40359]
  1-octadecanoyl-2-(9Z-octadecenoyl)-sn-glycerol + ATP = 1-octadecanoyl-2-(9Z-octadecenoyl)-sn-glycero-3-phosphate + ADP + H(+) [RHEA:43424]
  1,2-ditetradecanoyl-sn-glycerol + ATP = 1,2-ditetradecanoyl-sn-glycero-3-phosphate + ADP + H(+) [RHEA:43444]
